Transport, Outer Membrane in Photobacterium kishitanii ATCC BAA 1194
Subsystem of EMBL GEMs Photobacterium kishitanii ATCC BAA 1194, a genome-scale metabolic model of Photobacterium kishitanii ATCC BAA 1194. It holds 32 reactions and 15 genes.
The model file names no subsystems; reactions are grouped by the subsystem or pathway that their identifiers have in BiGG, VMH, KEGG or MetaCyc, so a group may be only a fragment of its pathway.

- N-Acetylneuraminate [extracellular space] ⇌ N-Acetylneuraminate [periplasm]. N-acetylneuraminate transport via diffusion (extracellular to periplasm), encoded by WP_045043703.1.
- Adenosine [extracellular space] ⇌ Adenosine [periplasm]. Adenosine transport via diffusion (extracellular to periplasm), encoded by WP_045042687.1.
- Arsenate [extracellular space] ⇌ Arsenate [periplasm]. Arsenate transporter (extracellular to periplasm), encoded by PPBDW_RS00505 [WP_045043559_1].
- Chloramphenicol [periplasm] + H+ [periplasm] → H+ [cytosol] + Chloramphenicol [extracellular space]. Chloramphenicol transport via TolC system, encoded by (PPBDW_RS00635 [WP_036789150_1] and WP_045041796.1 and WP_045045861.1) or (PPBDW_RS00635 [WP_036789150_1] and WP_045045798.1 and WP_045045861.1).
- Deoxyadenosine [extracellular space] ⇌ Deoxyadenosine [periplasm]. Deoxyadenosine transport via diffusion (extracellular to periplasm), encoded by WP_045042687.1.
- Deoxycytidine [extracellular space] ⇌ Deoxycytidine [periplasm]. Deoxycytidine transport via diffusion (extracellular to periplasm), encoded by WP_045042687.1.
- Dodecanoate (n-C12:0) [extracellular space] → Dodecanoate (n-C12:0) [periplasm]. Fatty acid (dodecanoate) transport via facilitated irreversible diffusion (extracellular to periplasm), encoded by WP_045041884.1.
- Doxorubicin [periplasm] + H+ [periplasm] → H+ [cytosol] + Doxorubicin [extracellular space]. Doxorubicin transport via TolC system, encoded by (PPBDW_RS00635 [WP_036789150_1] and WP_045041796.1 and WP_045045861.1) or (PPBDW_RS00635 [WP_036789150_1] and WP_045045798.1 and WP_045045861.1).
- Deoxyuridine [extracellular space] ⇌ Deoxyuridine [periplasm]. Deoxyuridine transport via diffusion (extracellular to periplasm), encoded by WP_045042687.1.
- Fe-enterobactin [extracellular space] + H+ [periplasm] → H+ [cytosol] + Fe-enterobactin [periplasm]. Fe-enterobactin transport via ton system (extracellular), encoded by PPBDW_RS15335 [WP_036789968_1] and tolR [WP_036795404_1] and tolQ [WP_036795405_1].
- Fusidic acid [periplasm] + H+ [periplasm] → H+ [cytosol] + Fusidic acid [extracellular space]. Fusidic acid transport via TolC system, encoded by (PPBDW_RS00635 [WP_036789150_1] and WP_045041796.1 and WP_045045861.1) or (PPBDW_RS00635 [WP_036789150_1] and WP_045045798.1 and WP_045045861.1).
- Guanine [extracellular space] ⇌ Guanine [periplasm]. Guanine transport via diffusion (extracellular to periplasm), encoded by WP_045042687.1 or PPBDW_RS00505 [WP_045043559_1].
- Hexadecanoate (n-C16:0) [extracellular space] → Hexadecanoate (n-C16:0) [periplasm]. Hexadecanoate transport via facilitated irreversible diffusion (extracellular to periplasm), encoded by WP_045041884.1.
- Hexadecenoate (n-C16:1) [extracellular space] → Hexadecenoate (n-C16:1) [periplasm]. Hexadecenoate transport via facilitated irreversible diffusion (extracellular to periplasm), encoded by WP_045041884.1.
- 4-Hydroxyphenylacetate [extracellular space] ⇌ 4-Hydroxyphenylacetate [periplasm]. 4-hydroxyphenylacetate transport via diffusion (extracellular to periplasm), encoded by WP_045043703.1 or WP_045045121.1 or WP_045045256.1 or WP_080895370.1.
- Inosine [extracellular space] ⇌ Inosine [periplasm]. Inosine transport via diffusion (extracellular to periplasm), encoded by WP_045042687.1.
- Maltose [extracellular space] → Maltose [periplasm]. MaltoseMaltotriose transport via diffusion (extracellular to periplasm) irreversible, no gene assigned.
- H+ [periplasm] + Minocycline [periplasm] → H+ [cytosol] + Minocycline [extracellular space]. Minocycline transport via TolC system, encoded by (PPBDW_RS00635 [WP_036789150_1] and WP_045041796.1 and WP_045045861.1) or (PPBDW_RS00635 [WP_036789150_1] and WP_045045798.1 and WP_045045861.1).
- Nitrogen [extracellular space] ⇌ Nitrogen [periplasm]. Nitrogen exchange, diffusion (extra-organism to periplasm), encoded by PPBDW_RS00505 [WP_045043559_1].
- Octadecanoate (n-C18:0) [extracellular space] → Octadecanoate (n-C18:0) [periplasm]. Octadecanoate transport via facilitated irreversible diffusion (extracellular to periplasm), encoded by WP_045041884.1.
- Octadecenoate (n-C18:1) [extracellular space] → Octadecenoate (n-C18:1) [periplasm]. Octadecenoate (n-C18:1) transport via facilitated irreversible diffusion (extracellular to periplasm), encoded by WP_045041884.1.
- Oxalate [extracellular space] ⇌ Oxalate [periplasm]. Oxalate:Formate antiporter (extracellular to periplasm), encoded by PPBDW_RS00505 [WP_045043559_1].
- H+ [periplasm] + Salmochelin-S4-Fe-III [extracellular space] → H+ [cytosol] + Salmochelin-S4-Fe-III [periplasm]. Salmochelin S4 Fe III transport via ton system extracellular, encoded by PPBDW_RS15335 [WP_036789968_1] and tolR [WP_036795404_1] and tolQ [WP_036795405_1] and WP_045041892.1.
- Toluene [extracellular space] ⇌ Toluene [periplasm]. Toluene  outer membrane porin transport, encoded by PPBDW_RS00505 [WP_045043559_1].
- Tetradecanoate (n-C14:0) [extracellular space] → Tetradecanoate (n-C14:0) [periplasm]. Tetradecanoate transport via facilitated irreversible diffusion (extracellular to periplasm), encoded by WP_045041884.1.
- Tetradecenoate (n-C14:1) [extracellular space] → Tetradecenoate (n-C14:1) [periplasm]. Tetradecenoate transport via facilitated irreversible diffusion (extracellular to periplasm), encoded by WP_045041884.1.
- H+ [periplasm] + Tetracycline [periplasm] → H+ [cytosol] + Tetracycline [extracellular space]. Tetracycline transport via TolC system, encoded by (PPBDW_RS00635 [WP_036789150_1] and WP_045041796.1 and WP_045045861.1) or (PPBDW_RS00635 [WP_036789150_1] and WP_045045798.1 and WP_045045861.1).
- Uridine [extracellular space] ⇌ Uridine [periplasm]. Uridine transport via diffusion (extracellular to periplasm), encoded by WP_045042687.1.
- Novobiocin [extracellular space] ⇌ Novobiocin [periplasm]. Novobiocin transport via diffusion (extracellular to periplasm), spontaneous (no gene).
- H+ [periplasm] + Novobiocin [periplasm] → H+ [cytosol] + Novobiocin [extracellular space]. Novobiocin transport via TolC system, encoded by (PPBDW_RS00635 [WP_036789150_1] and WP_045041796.1 and WP_045045861.1) or (PPBDW_RS00635 [WP_036789150_1] and WP_045045798.1 and WP_045045861.1).
- Rifampin [extracellular space] ⇌ Rifampin [periplasm]. Rifampin transport via diffusion (extracellular to periplasm), spontaneous (no gene).
- H+ [periplasm] + Rifampin [periplasm] → H+ [cytosol] + Rifampin [extracellular space]. Rifampin transport via TolC system, encoded by (PPBDW_RS00635 [WP_036789150_1] and WP_045041796.1 and WP_045045861.1) or (PPBDW_RS00635 [WP_036789150_1] and WP_045045798.1 and WP_045045861.1).

Genes: WP_045043703.1, WP_045042687.1, PPBDW_RS00505, PPBDW_RS00635, WP_045041796.1, WP_045045861.1, WP_045045798.1, WP_045041884.1, PPBDW_RS15335, tolR, tolQ, WP_045045121.1, WP_045045256.1, WP_080895370.1, WP_045041892.1